D-Amino acid metabolism - Melissococcus plutonius ATCC 35311
KEGG pathway mps00470
Organism: Melissococcus plutonius ATCC 35311 (Prokaryotes > Bacteria > Bacilli > Melissococcus)
The steps and any description are KEGG's general ones. This genome's genes are matched to them by orthology.
Class: Metabolism > Metabolism of other amino acids

Reactions
  L-Alanine <=> D-Alanine (R00401, EC 5.1.1.1). Catalysed by alanine racemase: MPTP_1642.
  D-Alanine => D-Alanyl-D-alanine. ATP + 2 D-Alanine <=> ADP + Orthophosphate + D-Alanyl-D-alanine (R01150, EC 6.3.2.4). Catalysed by D-alanine-D-alanine ligase: MPTP_1646.
  D-Alanine => O-D-Alanyl-poly(ribitol phosphate). ATP + D-Alanine + Poly(ribitol phosphate) <=> AMP + Diphosphate + O-D-Alanyl-poly(ribitol phosphate) (R02718, EC 6.1.1.13). Catalysed by D-alanine--poly(phosphoribitol) ligase subunit 1: MPTP_0628; D-alanine--poly(phosphoribitol) ligase subunit 2: MPTP_0630.
  D-Glutamine => D-Glutamate. D-Glutamine + H2O <=> D-Glutamate + Ammonia (R01579, EC 3.5.1.2). Catalysed by phosphoribosylformylglycinamidine synthase subunit PurQ / glutaminase: MPTP_1355.
  D-Glutamate => UDP-N-acetylmuramoyl-L-alanyl-D-glutamate. ATP + UDP-N-acetylmuramoyl-L-alanine + D-Glutamate <=> ADP + Orthophosphate + UDP-N-acetylmuramoyl-L-alanyl-D-glutamate (R02783, EC 6.3.2.9). Catalysed by UDP-N-acetylmuramoylalanine--D-glutamate ligase: MPTP_0771.
  L-Glutamate <=> D-Glutamate (R00260, EC 5.1.1.3). Catalysed by glutamate racemase: MPTP_1004.
  L-Proline <=> D-Proline (R01255, EC 5.1.1.4). Catalysed by proline racemase: MPTP_0243.
  D-Proline => 5-Aminopentanoate. 5-Aminopentanoate <=> D-Proline (R02825, EC 1.21.4.1). Catalysed by D-proline reductase (dithiol) PrdA: MPTP_0392; D-proline reductase (dithiol) PrdB: MPTP_0394.
